urea cycle

Organism: Sorghum bicolor
Source: SorghumCyc 1.0.1 (computationally predicted pathway/genome database)

Identifier: PWY-4984
Synonyms: Krebs ornithine cycle; Krebs-Henseleit cycle
Pathway class: Nitrogen compounds
Part of: superpathway of citrulline metabolism
Expected taxonomic range: Mammalia
Evidence: computational

Steps:
1. ammonia + H2O + CO2 + 2 ATP => phosphate + carbamoyl-phosphate + 2 ADP (EC 6.3.4.16; 6.3.4.16-RXN)
   no enzyme is linked to this step in the database
2. L-ornithine + carbamoyl-phosphate => citrulline + phosphate (EC 2.1.3.3; ORNCARBAMTRANSFER-RXN)
   enzyme: unnamed (annotated "PYRIMSYN-PWY"), encoded by Sb01g043780.1 (SB01G043780.1)
   enzyme: aspartate carbamoyltransferase 1, chloroplast precursor, putative, expressed, encoded by Sb07g008570.1 (SB07G008570.1), Sb07g008570.2 (SB07G008570.2)
   enzyme: ornithine carbamoyltransferase, chloroplast precursor, putative, expressed, encoded by Sb04g030600.1 (SB04G030600.1)
   follows step 5
3. L-aspartate + citrulline + ATP => L-arginino-succinate + diphosphate + AMP (EC 6.3.4.5; ARGSUCCINSYN-RXN)
   enzyme: unnamed (annotated "ARGSYN-SHORT-PWY"), encoded by Sb08g008320.1 (SB08G008320.1)
4. L-arginino-succinate => L-arginine + fumarate (EC 4.3.2.1; ARGSUCCINLYA-RXN)
   enzyme: argininosuccinate lyase, putative, expressed, encoded by Sb01g037570.1 (SB01G037570.1)
5. H2O + L-arginine => urea + L-ornithine (EC 3.5.3.1; ARGINASE-RXN)
   enzyme: arginase, encoded by Sb06g001370.1 (SB06G001370.1), Sb06g000650.2 (SB06G000650.2), Sb06g000650.1 (SB06G000650.1), Sb06g000640.1 (SB06G000640.1), Sb06g000620.1 (SB06G000620.1), Sb06g000600.1 (SB06G000600.1), Sb06g000590.1 (SB06G000590.1), Sb06g000580.1 (SB06G000580.1), Sb03g000950.1 (SB03G000950.1), Sb02g002850.1 (SB02G002850.1)

Genes (16): Sb01g043780.1, Sb07g008570.1, Sb07g008570.2, Sb04g030600.1, Sb08g008320.1, Sb01g037570.1, Sb06g001370.1, Sb06g000650.2, Sb06g000650.1, Sb06g000640.1, Sb06g000620.1, Sb06g000600.1, Sb06g000590.1, Sb06g000580.1, Sb03g000950.1, Sb02g002850.1
